Valine, leucine and isoleucine degradation in Kosakonia radicincitans
Subsystem of 283686.18 (emmamglass/ProbioticsAndWomensHealth), a genome-scale metabolic model of Kosakonia radicincitans. It holds 18 reactions and 18 genes.
The model file names no subsystems; reactions are grouped by the subsystem or pathway that their identifiers have in BiGG, VMH, KEGG or MetaCyc, so a group may be only a fragment of its pathway.
The model names genes by KEGG entries, such as blas:BSY18_22. These are probably homologs, not this organism's own genes.

1. L-Valine:NAD+ oxidoreductase(deaminating) (rxn01045_c), EC 1.4.1.-, 1.4.1.23, 1.4.1.9
   L-Valine + H2O + NAD ⇌ 3-Methyl-2-oxobutanoate + NADH + NH3 + H+  (cytosol)
   Genes: blas:BSY18_22

2. 3-methyl-2-oxobutanoate dehydrogenase (rxn35549_c), EC 1.2.4.4
   TPP + H+ + 3-Methyl-2-oxobutanoate ⇌ CO2 + 2-Methyl-1-hydroxypropyl-TPP  (cytosol)
   Genes: stq:Spith_2022

3. 3-methyl-2-oxobutanoate dehydrogenase, 2-Methyl-1-hydroxypropyl-ThPP transforming (rxn35551_c), EC 1.2.4.4
   2-Methyl-1-hydroxypropyl-TPP + Lipoamide ⇌ TPP + S-(2-Methylpropionyl)-dihydrolipoamide  (cytosol)
   Genes: stq:Spith_2022

4. 3-methyl-2-oxobutanoate dehydrogenase, 4-Methyl-2-oxopentanoate transforming (rxn35554_c), EC 1.2.4.4
   TPP + H+ + 4MOP ⇌ 3-Methyl-1-hydroxybutyl-TPP + CO2  (cytosol)
   Genes: stq:Spith_2022

5. 3-methyl-2-oxobutanoate dehydrogenase, 3-Methyl-2-oxopentanoate transforming (rxn35553_c), EC 1.2.4.4
   TPP + H+ + 3MOP ⇌ 2-Methyl-1-hydroxybutyl-TPP + CO2  (cytosol)
   Genes: stq:Spith_2022

6. Valine Transaminase (rxn38055_c), EC 2.6.1.42, 2.6.1.6
   2-Oxoglutarate + L-Valine ⇌ L-Glutamate + 3-Methyl-2-oxobutanoate  (cytosol)
   Genes: krd:A3780_25465

7. Isoleucine Transaminase (rxn38053_c), EC 2.6.1.42
   2-Oxoglutarate + L-Isoleucine ⇌ L-Glutamate + 3MOP  (cytosol)
   Genes: krd:A3780_25465

8. BRANCHED-CHAINAMINOTRANSFERLEU-RXN (rxn38054_c), EC 2.6.1.42, 2.6.1.6, 2.6.1.67
   2-Oxoglutarate + L-Leucine ⇌ L-Glutamate + 4MOP  (cytosol)
   Genes: krd:A3780_25465

9. L-leucine:NAD+ oxidoreductase(deaminating) (rxn00804_c), EC 1.4.1.9
   L-Leucine + H2O + NAD ⇌ 4MOP + NADH + NH3 + H+  (cytosol)
   Genes: blas:BSY18_22

10. (S)-Methylmalonate semialdehyde:NAD+ oxidoreductase (rxn32720_c), EC 1.2.1.3
   3-Oxo-2-methylpropanoate + H2O + NAD ⇌ Methylmalonate + NADH + 2 H+  (cytosol)
   Genes: krd:A3780_14545 or krd:A3780_10625

11. (2S,3S)-3-hydroxy-2-methylbutanoyl-CoA:NAD+ oxidoreductase (rxn35545_c), EC 1.1.1.178, 1.1.1.35
   2-methyl-3-hydroxy-butyryl-CoA + NAD ⇌ NADH + H+ + 2-Methylacetoacetyl-CoA  (cytosol)
   Genes: krd:A3780_25810 or krd:A3780_16160

12. Acetyl-Coa C-Acyltransferase (rxn33120_c), EC 2.3.1.16, 2.3.1.9
   2-Methylacetoacetyl-CoA + CoA ⇌ Propionyl-CoA + Acetyl-CoA  (cytosol)
   Genes: krd:A3780_16165 or krd:A3780_25805

13. (S)-3-Hydroxyisobutyryl-CoA hydro-lyase (rxn02949_c), EC 4.2.1.17
   Methacrylyl-CoA + H2O ⇌ (S)-3-Hydroxyisobutyryl-CoA  (cytosol)
   Genes: krd:A3780_25810 or krd:A3780_21190 or krd:A3780_16160 or dex:HWD60_13890

14. 3-Hydroxy-2-methylpropanoate:NAD+ oxidoreductase (rxn35544_c), EC 1.1.1.31, 1.1.1.35
   (2R)-3-hydroxy-2-methylpropanoate + NAD ⇌ (2S)-2-methyl-3-oxopropanoate + NADH + H+  (cytosol)
   Genes: krd:A3780_25810 or krd:A3780_16160 or nen:NCHU2750_39990 or now:GBF35_33965 or bpm:BURPS1710b_0030

15. Unsaturated Acyl-Coa Hydratase (rxn37861_c), EC 4.2.1.17
   2-methyl-3-hydroxy-butyryl-CoA ⇌ Tiglyl-CoA + H2O  (cytosol)
   Genes: krd:A3780_25810 or krd:A3780_21190 or krd:A3780_16160 or dex:HWD60_13890

16. Isovaleryl-Coa Dehydrogenase (rxn27956_c), EC 1.3.8.4, 1.3.99.10, 1.3.99.3
   Isovaleryl-CoA + FAD ⇌ FADH2 + Dimethylacryloyl-CoA  (cytosol)
   Genes: mmi:MMAR_4741 or rpy:Y013_03385

17. Enoyl-Coa Hydratase, 3-Hydroxyisovaleryl-Coa Forming (rxn35541_c), EC 4.2.1.17
   H2O + Dimethylacryloyl-CoA ⇌ 3-Hydroxyisovaleryl-CoA  (cytosol)
   Genes: krd:A3780_25810 or krd:A3780_21190 or krd:A3780_16160 or dex:HWD60_13890

18. (R)-Methylmalonyl-Coa Coa-Carbonylmutase (rxn20202_c), EC 5.4.99.2
   L-methylmalonyl-CoA ⇌ Succinyl-CoA  (cytosol)
   Genes: krd:A3780_05545 or lis:LIL_20263

Genes: krd:A3780_16165, krd:A3780_25805, blas:BSY18_22, krd:A3780_14545, krd:A3780_10625, krd:A3780_25810, krd:A3780_16160, krd:A3780_21190, dex:HWD60_13890, nen:NCHU2750_39990, now:GBF35_33965, bpm:BURPS1710b_0030, mmi:MMAR_4741, rpy:Y013_03385, krd:A3780_05545, lis:LIL_20263, stq:Spith_2022, krd:A3780_25465